A KEGG organism pathway
Organism: Caldicellulosiruptor acetigenus 6A (Prokaryotes > Bacteria > other Bacillota > Caldicellulosiruptor)
Projected from a reference pathway through KEGG orthologs, so not all of it need apply to this organism.

Genes
Calla_0630: O-antigen polymerase [K02847; EC 2.4.99.26]

The pathway described above: Lipopolysaccharide biosynthesis - Caldicellulosiruptor acetigenus 6A
KEGG pathway clc00540
Class: Metabolism > Glycan biosynthesis and metabolism
